Organism: Pseudomonas segetis. Proteins placed by automatic annotation (unreviewed entries).

Member: 6-carboxytetrahydropterin synthase (EC 4.1.2.50). Genes: SAMN05216255_4204 (A0A239J7K7)
  7,8-dihydroneopterin 3'-triphosphate + H2O = 6-carboxy-5,6,7,8-tetrahydropterin + triphosphate + acetaldehyde + 2 H(+) [RHEA:27966]
Member: 7-carboxy-7-deazaguanine synthase (EC 4.3.99.3). Genes: queE (SAMN05216255_0578, A0A238ZPX1)
  6-carboxy-5,6,7,8-tetrahydropterin + H(+) = 7-carboxy-7-carbaguanine + NH4(+) [RHEA:27974]
Member: 7-cyano-7-deazaguanine synthase (EC 6.3.4.20). Genes: queC (SAMN05216255_0579, A0A238ZPP3)
  7-carboxy-7-carbaguanine + NH4(+) + 2 ATP = 7-cyano-7-carbaguanine + 2 AMP + 2 diphosphate + 2 H(+) [RHEA:27982]

Pathway: 7-cyano-7-deazaguanine biosynthesis (purine metabolism) in Pseudomonas segetis.
